Organism: Pseudomonas vranovensis. Proteins placed by automatic annotation (unreviewed entries).

Sub-pathway: L-valine from pyruvate
Step 1 of 4: acetolactate synthase (EC 2.2.1.6). Genes: BHU25_06500 (A0A423DWS7), BHU25_06495 (A0A423DWW0)
  2 pyruvate + H(+) = (2S)-2-acetolactate + CO2 [RHEA:25249]
Step 2 of 4: ketol-acid reductoisomerase (NADP(+)) (EC 1.1.1.86); ketol-acid reductoisomerase [NAD(P)(+)] (EC 1.1.1.383). Genes: ilvC (BHU25_06505, A0A423DWU2)
  (2R)-2,3-dihydroxy-3-methylbutanoate + NADP(+) = (2S)-2-acetolactate + NADPH + H(+) [RHEA:22068]
  (2R,3R)-2,3-dihydroxy-3-methylpentanoate + NADP(+) = (S)-2-ethyl-2-hydroxy-3-oxobutanoate + NADPH + H(+) [RHEA:13493]
Step 3 of 4: dihydroxy-acid dehydratase (EC 4.2.1.9). Genes: ilvD (BHU25_03310, A0A423DXS5)
  (2R,3R)-2,3-dihydroxy-3-methylpentanoate = (S)-3-methyl-2-oxopentanoate + H2O [RHEA:27694]
  (2R)-2,3-dihydroxy-3-methylbutanoate = 3-methyl-2-oxobutanoate + H2O [RHEA:24809]
Step 4 of 4: branched-chain-amino-acid transaminase (EC 2.6.1.42). Genes: BHU25_08930 (A0A423DTY9)
  L-leucine + 2-oxoglutarate = 4-methyl-2-oxopentanoate + L-glutamate [RHEA:18321]
  L-valine + 2-oxoglutarate = 3-methyl-2-oxobutanoate + L-glutamate [RHEA:24813]
  L-isoleucine + 2-oxoglutarate = (S)-3-methyl-2-oxopentanoate + L-glutamate [RHEA:24801]

Pathway: L-valine biosynthesis (amino-acid biosynthesis) in Pseudomonas vranovensis.
